Organism: Natrialba aegyptia DSM 13077. Proteins placed by automatic annotation (unreviewed entries).

Sub-pathway: (S)-tetrahydrodipicolinate from L-aspartate
Step 1 of 4: aspartate kinase (EC 2.7.2.4). Genes: C480_08828 (M0B828)
  L-aspartate + ATP = 4-phospho-L-aspartate + ADP [RHEA:23776]
Step 3 of 4: 4-hydroxy-tetrahydrodipicolinate synthase (EC 4.3.3.7). Genes: dapA (C480_06832, M0B886)
  L-aspartate 4-semialdehyde + pyruvate = (2S,4S)-4-hydroxy-2,3,4,5-tetrahydrodipicolinate + H2O + H(+) [RHEA:34171]
Step 4 of 4: 4-hydroxy-tetrahydrodipicolinate reductase (EC 1.17.1.8). Genes: dapB (C480_06837, M0B8V5)
  (S)-2,3,4,5-tetrahydrodipicolinate + NAD(+) + H2O = (2S,4S)-4-hydroxy-2,3,4,5-tetrahydrodipicolinate + NADH + H(+) [RHEA:35323]
  (S)-2,3,4,5-tetrahydrodipicolinate + NADP(+) + H2O = (2S,4S)-4-hydroxy-2,3,4,5-tetrahydrodipicolinate + NADPH + H(+) [RHEA:35331]

Sub-pathway: L-lysine from DL-2,6-diaminopimelate
Step 1 of 1: diaminopimelate decarboxylase (EC 4.1.1.20). Genes: lysA (C480_06852, M0B736)
  meso-2,6-diaminopimelate + H(+) = L-lysine + CO2 [RHEA:15101]

Sub-pathway: LL-2,6-diaminopimelate from (S)-tetrahydrodipicolinate (succinylase route)
Step 3 of 3: succinyl-diaminopimelate desuccinylase (EC 3.5.1.18). Genes: C480_18962 (M0APG6)
  N-succinyl-(2S,6S)-2,6-diaminopimelate + H2O = (2S,6S)-2,6-diaminopimelate + succinate [RHEA:22608]

Pathway: L-lysine biosynthesis via DAP pathway (amino-acid biosynthesis) in Natrialba aegyptia DSM 13077.
